A KEGG organism pathway
Organism: Alcanivorax borkumensis (Prokaryotes > Bacteria > other Gammaproteobacteria > Alcanivorax)
Genes are placed on KEGG's reference pathway by orthology. The organism may not use every step.

Genes
dnaQ (ABO_1225): DNA polymerase III, epsilon subunit [K02342; EC 2.7.7.7]
ABO_2156: nuclease, putative [K02342; EC 2.7.7.7]
dnaE (ABO_1158): DNA polymerase III, alpha subunit [K02337; EC 2.7.7.7]
dnaX (ABO_1775): DNA polymerase III, gamma and tau subunits [K02343; EC 2.7.7.7]
holB (ABO_1075): DNA polymerase III, delta prime subunit [K02341; EC 2.7.7.7]
holA (ABO_1949): DNA polymerase III, delta subunit [K02340; EC 2.7.7.7]
holC (ABO_0494): DNA polymerase III, chi subunit [K02339; EC 2.7.7.7]
dnaN (ABO_0002): DNA polymerase III, beta subunit [K02338; EC 2.7.7.7]
dnaB (ABO_2187): Replicative DNA helicase [K02314; EC 5.6.2.3]
dnaG (ABO_2062): DNA primase [K02316; EC 2.7.7.101]
ssb (ABO_0430): single-stranded DNA-binding protein [K03111]
rnhA (ABO_1224): ribonuclease H [K03469; EC 3.1.26.4]
rnhB (ABO_1157): ribonuclease H [K03470; EC 3.1.26.4]
polA (ABO_2659): DNA polymerase I [K02335; EC 2.7.7.7]
ligA1 (ABO_0949): DNA ligase (NAD+) [K01972; EC 6.5.1.2]

This pathway is DNA replication - Alcanivorax borkumensis.
KEGG pathway abo03030
Class: Genetic Information Processing > Replication and repair
